Glycerophospholipid metabolism in Thalassospira lohafexi

Class: Membrane lipid metabolism. Proteins placed by automatic annotation (unreviewed entries).

Member: glycerol-3-phosphate dehydrogenase [NAD(P)(+)] (EC 1.1.1.94); glycerol-3-phosphate dehydrogenase (NAD(+)) (EC 1.1.1.8). Genes: gpsA (COO92_09665, A0A2N3L8L7)
  sn-glycerol 3-phosphate + NAD(+) = dihydroxyacetone phosphate + NADH + H(+) [RHEA:11092]
  sn-glycerol 3-phosphate + NADP(+) = dihydroxyacetone phosphate + NADPH + H(+) [RHEA:11096]
